Photosynthesis > photophosphorylation > photosystem II > PS-II complex > reaction center complex > cytochrome b559 heterodimer
Arabidopsis thaliana, MapMan bin assignment (MapMan store resource 532)

Identifier: 1.1.1.2.1.5
Parent bin: Photosynthesis > photophosphorylation > photosystem II > PS-II complex > reaction center complex
Child terms with annotated genes: Photosynthesis > photophosphorylation > photosystem II > PS-II complex > reaction center complex > cytochrome b559 heterodimer > component alpha/PsbE (1); Photosynthesis > photophosphorylation > photosystem II > PS-II complex > reaction center complex > cytochrome b559 heterodimer > component beta/PsbF (1)

Photosynthesis > photophosphorylation > photosystem II > PS-II complex > reaction center complex > cytochrome b559 heterodimer > component alpha/PsbE (1):
psbE

Photosynthesis > photophosphorylation > photosystem II > PS-II complex > reaction center complex > cytochrome b559 heterodimer > component beta/PsbF (1):
- psbF (photosystem II protein VI)
